One subsystem of Gut microbiome atlas model msp_0776, a genome-scale metabolic model of unclassified Clostridiales Family XIII. Incertae Sedis (metagenomic species pangenome msp_0776): 13 reactions.
The model file names no subsystems; reactions are grouped by the subsystem or pathway that their identifiers have in BiGG, VMH, KEGG or MetaCyc, so a group may be only a fragment of its pathway.

1. sn-Glycerol-3-phosphate:NAD+ 2-oxidoreductase, EC 1.1.1.8, 1.1.1.94, 1.1.1.261
   NADH + H+ + Glycerone-phosphate → NAD + Glycerol-3-phosphate  (cytosol)

2. CDPdiacylglycerol:sn-glycerol-3-phosphate 3-phosphatidyltransferase, EC 2.7.8.5
   Glycerol-3-phosphate + CDP-diacylglycerol → CMP + Phosphatidylglycerophosphate  (cytosol)

3. Phosphatidylglycerophosphate phosphohydrolase, EC 3.1.3.27
   H2O + Phosphatidylglycerophosphate → Phosphate + H+ + Phosphatidylglycerol  (cytosol)

4. rxn06081, EC 2.7.8.-
   CDP-diacylglycerol + Phosphatidylglycerol → CMP + Cardiolipin  (cytosol)

5. cardiolipin synthase, EC 2.7.8.-
   2 Phosphatidylglycerol ⇌ Glycerol + Cardiolipin  (cytosol)

6. sn-Glycero-3-phosphocholine glycerophosphohydrolase, EC 3.1.4.2, 3.1.4.46
   H2O + Glycerophosphocholine → Glycerol-3-phosphate + Choline  (cytosol)

7. sn-Glycero-3-phosphoethanolamine glycerophosphohydrolase, EC 3.1.4.2, 3.1.4.46
   H2O + Glycerophosphoethanolamine → Glycerol-3-phosphate + Aminoethanol  (cytosol)

8. Phosphatidylcholine phosphatidohydrolase, EC 3.1.4.4
   H2O + Lecithin → Choline + 1,2-diacyl-sn-glycerol 3-phosphate  (cytosol)

9. CTP:phosphatidate cytidyltransferase, EC 2.7.7.41
   CTP + 1,2-diacyl-sn-glycerol 3-phosphate ⇌ PPi + CDP-diacylglycerol  (cytosol)

10. Phosphatidylethanolamine phosphatidohydrolase, EC 3.1.4.4
   H2O + H+ + Phosphatidylethanolamine → Aminoethanol + 1,2-diacyl-sn-glycerol 3-phosphate  (cytosol)

11. S-Adenosyl-L-methionine:ethanolamine-phosphate N-methyltransferase, EC 2.1.1.103
   S-Adenosyl-L-methionine + Phosphoethanolamine → S-Adenosyl-homocysteine + H+ + N-Methylethanolamine phosphate  (cytosol)

12. S-Adenosyl-L-methionine:phosphodimethylethanolamine, EC 2.1.1.103
   S-Adenosyl-homocysteine + H+ + Phosphocholine → S-Adenosyl-L-methionine + Phosphodimethylethanolamine  (cytosol)

13. S-Adenosyl-L-methionine:methylethanolamine phosphate, EC 2.1.1.103
   S-Adenosyl-L-methionine + N-Methylethanolamine phosphate → S-Adenosyl-homocysteine + H+ + Phosphodimethylethanolamine  (cytosol)

Subsystem: Glycerophospholipid metabolism